A KEGG organism pathway
Organism: Ustilaginoidea virens (Eukaryotes > Fungi > Ascomycetes > Sordariomycetes)
Genes are placed on KEGG's reference pathway by orthology. The organism may not use every step.
Only part of this genome's gene assignments is listed here.

Reaction sequence 1 (genes listed for only part of it):
(1) Acetyl-[acyl-carrier protein] + Malonyl-[acyl-carrier protein] => Acetoacetyl-[acp]. Acetyl-[acyl-carrier protein] + Malonyl-[acyl-carrier protein] <=> Acetoacetyl-[acp] + CO2 + Acyl-carrier protein (R04355, EC 2.3.1.179). Catalysed by 3-oxoacyl-[acyl-carrier-protein] synthase II: UV8b_02903 (66063681).
(2) Acetoacetyl-[acp] <=> (3R)-3-Hydroxybutanoyl-[acyl-carrier protein]. Reaction R04533.
(3) (3R)-3-Hydroxybutanoyl-[acyl-carrier protein] <=> But-2-enoyl-[acyl-carrier protein]. (3R)-3-Hydroxybutanoyl-[acyl-carrier protein] <=> But-2-enoyl-[acyl-carrier protein] + H2O (R04428, EC 2.3.1.86). Catalysed by fatty acid synthase subunit beta, fungi type: UV8b_00913 (66061691).
(4) But-2-enoyl-[acyl-carrier protein] <=> Butyryl-[acp]. Butyryl-[acp] + NADP+ <=> But-2-enoyl-[acyl-carrier protein] + NADPH + H+ (R04430, EC 2.3.1.86, 1.3.1.-). Catalysed by fatty acid synthase subunit beta, fungi type: UV8b_00913; mitochondrial enoyl-[acyl-carrier protein] reductase / trans-2-enoyl-CoA reductase: UV8b_04294 (66065072).
(5) Butyryl-[acp] + Malonyl-[acyl-carrier protein] => 3-Oxohexanoyl-[acp]. Butyryl-[acp] + Malonyl-[acyl-carrier protein] <=> 3-Oxohexanoyl-[acp] + CO2 + Acyl-carrier protein (R04952, EC 2.3.1.179). Catalysed by 3-oxoacyl-[acyl-carrier-protein] synthase II: UV8b_02903.
(6) 3-Oxohexanoyl-[acp] <=> (3R)-3-Hydroxyhexanoyl-[acyl-carrier protein]. Reaction R04953.
(7) (3R)-3-Hydroxyhexanoyl-[acyl-carrier protein] <=> trans-Hex-2-enoyl-[acp]. (3R)-3-Hydroxyhexanoyl-[acyl-carrier protein] <=> trans-Hex-2-enoyl-[acp] + H2O (R04954, EC 2.3.1.86). Catalysed by fatty acid synthase subunit beta, fungi type: UV8b_00913.
(8) trans-Hex-2-enoyl-[acp] <=> Hexanoyl-[acp]. Hexanoyl-[acp] + NADP+ <=> trans-Hex-2-enoyl-[acp] + NADPH + H+ (R04956, EC 2.3.1.86, 1.3.1.-). Catalysed by fatty acid synthase subunit beta, fungi type: UV8b_00913; mitochondrial enoyl-[acyl-carrier protein] reductase / trans-2-enoyl-CoA reductase: UV8b_04294.
(9) Hexanoyl-[acp] + Malonyl-[acyl-carrier protein] => 3-Oxooctanoyl-[acp]. Hexanoyl-[acp] + Malonyl-[acyl-carrier protein] <=> 3-Oxooctanoyl-[acp] + CO2 + Acyl-carrier protein (R04957, EC 2.3.1.179). Catalysed by 3-oxoacyl-[acyl-carrier-protein] synthase II: UV8b_02903.
(10) 3-Oxooctanoyl-[acp] <=> (3R)-3-Hydroxyoctanoyl-[acyl-carrier protein]. Reaction R04536.
(11) (3R)-3-Hydroxyoctanoyl-[acyl-carrier protein] <=> trans-Oct-2-enoyl-[acp]. (3R)-3-Hydroxyoctanoyl-[acyl-carrier protein] <=> trans-Oct-2-enoyl-[acp] + H2O (R04537, EC 2.3.1.86). Catalysed by fatty acid synthase subunit beta, fungi type: UV8b_00913.
(12) trans-Oct-2-enoyl-[acp] <=> Octanoyl-[acp]. Octanoyl-[acp] + NADP+ <=> trans-Oct-2-enoyl-[acp] + NADPH + H+ (R04959, EC 2.3.1.86, 1.3.1.-). Catalysed by fatty acid synthase subunit beta, fungi type: UV8b_00913; mitochondrial enoyl-[acyl-carrier protein] reductase / trans-2-enoyl-CoA reductase: UV8b_04294.
(13) Octanoyl-[acp] + Malonyl-[acyl-carrier protein] => 3-Oxodecanoyl-[acp]. Octanoyl-[acp] + Malonyl-[acyl-carrier protein] <=> 3-Oxodecanoyl-[acp] + CO2 + Acyl-carrier protein (R04960, EC 2.3.1.179). Catalysed by 3-oxoacyl-[acyl-carrier-protein] synthase II: UV8b_02903.
(14) 3-Oxodecanoyl-[acp] <=> (3R)-3-Hydroxydecanoyl-[acyl-carrier protein]. Reaction R04534.
(15) (3R)-3-Hydroxydecanoyl-[acyl-carrier protein] <=> trans-Dec-2-enoyl-[acp]. (3R)-3-Hydroxydecanoyl-[acyl-carrier protein] <=> trans-Dec-2-enoyl-[acp] + H2O (R04535, EC 2.3.1.86). Catalysed by fatty acid synthase subunit beta, fungi type: UV8b_00913.
(16) trans-Dec-2-enoyl-[acp] <=> Decanoyl-[acp]. Decanoyl-[acp] + NADP+ <=> trans-Dec-2-enoyl-[acp] + NADPH + H+ (R04962, EC 2.3.1.86, 1.3.1.-). Catalysed by fatty acid synthase subunit beta, fungi type: UV8b_00913; mitochondrial enoyl-[acyl-carrier protein] reductase / trans-2-enoyl-CoA reductase: UV8b_04294.
(17) Decanoyl-[acp] + Malonyl-[acyl-carrier protein] => 3-Oxododecanoyl-[acp]. Decanoyl-[acp] + Malonyl-[acyl-carrier protein] <=> 3-Oxododecanoyl-[acp] + CO2 + Acyl-carrier protein (R04963, EC 2.3.1.179). Catalysed by 3-oxoacyl-[acyl-carrier-protein] synthase II: UV8b_02903.
(18) 3-Oxododecanoyl-[acp] <=> (3R)-3-Hydroxydodecanoyl-[acyl-carrier protein]. Reaction R04964.
(19) (3R)-3-Hydroxydodecanoyl-[acyl-carrier protein] <=> trans-Dodec-2-enoyl-[acp]. (3R)-3-Hydroxydodecanoyl-[acyl-carrier protein] <=> trans-Dodec-2-enoyl-[acp] + H2O (R04965, EC 2.3.1.86). Catalysed by fatty acid synthase subunit beta, fungi type: UV8b_00913.
(20) trans-Dodec-2-enoyl-[acp] <=> Dodecanoyl-[acyl-carrier protein]. Dodecanoyl-[acyl-carrier protein] + NADP+ <=> trans-Dodec-2-enoyl-[acp] + NADPH + H+ (R04725, EC 2.3.1.86, 1.3.1.-). Catalysed by fatty acid synthase subunit beta, fungi type: UV8b_00913; mitochondrial enoyl-[acyl-carrier protein] reductase / trans-2-enoyl-CoA reductase: UV8b_04294.
(21) Dodecanoyl-[acyl-carrier protein] + Malonyl-[acyl-carrier protein] => 3-Oxotetradecanoyl-[acp]. Dodecanoyl-[acyl-carrier protein] + Malonyl-[acyl-carrier protein] <=> 3-Oxotetradecanoyl-[acp] + CO2 + Acyl-carrier protein (R04726, EC 2.3.1.179). Catalysed by 3-oxoacyl-[acyl-carrier-protein] synthase II: UV8b_02903.
(22) 3-Oxotetradecanoyl-[acp] <=> (3R)-3-Hydroxytetradecanoyl-[acyl-carrier protein]. Reaction R04566.
(23) (3R)-3-Hydroxytetradecanoyl-[acyl-carrier protein] <=> trans-Tetradec-2-enoyl-[acp]. (3R)-3-Hydroxytetradecanoyl-[acyl-carrier protein] <=> trans-Tetradec-2-enoyl-[acp] + H2O (R04568, EC 2.3.1.86). Catalysed by fatty acid synthase subunit beta, fungi type: UV8b_00913.
(24) trans-Tetradec-2-enoyl-[acp] <=> Tetradecanoyl-[acp]. Tetradecanoyl-[acp] + NADP+ <=> trans-Tetradec-2-enoyl-[acp] + NADPH + H+ (R04967, EC 2.3.1.86, 1.3.1.-). Catalysed by fatty acid synthase subunit beta, fungi type: UV8b_00913; mitochondrial enoyl-[acyl-carrier protein] reductase / trans-2-enoyl-CoA reductase: UV8b_04294.
(25) Tetradecanoyl-[acp] + Malonyl-[acyl-carrier protein] => 3-Oxohexadecanoyl-[acp]. Tetradecanoyl-[acp] + Malonyl-[acyl-carrier protein] <=> 3-Oxohexadecanoyl-[acp] + CO2 + Acyl-carrier protein (R04968, EC 2.3.1.179). Catalysed by 3-oxoacyl-[acyl-carrier-protein] synthase II: UV8b_02903.
(26) 3-Oxohexadecanoyl-[acp] <=> (3R)-3-Hydroxypalmitoyl-[acyl-carrier protein]. Reaction R04543.
(27) (3R)-3-Hydroxypalmitoyl-[acyl-carrier protein] <=> trans-Hexadec-2-enoyl-[acp]. (3R)-3-Hydroxypalmitoyl-[acyl-carrier protein] <=> trans-Hexadec-2-enoyl-[acp] + H2O (R04544, EC 2.3.1.86). Catalysed by fatty acid synthase subunit beta, fungi type: UV8b_00913.
(28) trans-Hexadec-2-enoyl-[acp] <=> Hexadecanoyl-[acp]. Hexadecanoyl-[acp] + NADP+ <=> trans-Hexadec-2-enoyl-[acp] + NADPH + H+ (R04970, EC 2.3.1.86, 1.3.1.-). Catalysed by fatty acid synthase subunit beta, fungi type: UV8b_00913; mitochondrial enoyl-[acyl-carrier protein] reductase / trans-2-enoyl-CoA reductase: UV8b_04294.

Reaction sequence 2:
(1) Acetyl-CoA <=> Malonyl-CoA. ATP + Acetyl-CoA + HCO3- <=> ADP + Orthophosphate + Malonyl-CoA (R00742, EC 6.4.1.2). Catalysed by acetyl-CoA carboxylase / biotin carboxylase 1: UV8b_03358 (66064136).
(2) Malonyl-CoA => Malonyl-[acyl-carrier protein]. Malonyl-CoA + Acyl-carrier protein <=> CoA + Malonyl-[acyl-carrier protein] (R01626, EC 2.3.1.86). Catalysed by fatty acid synthase subunit beta, fungi type: UV8b_00913.
(3) From the substrate of step 1: Acetyl-CoA => Acetyl-[acyl-carrier protein]. Acetyl-CoA + Acyl-carrier protein <=> CoA + Acetyl-[acyl-carrier protein] (R01624, EC 2.3.1.86). Catalysed by fatty acid synthase subunit beta, fungi type: UV8b_00913.
(4) Acetyl-[acyl-carrier protein] + Malonyl-[acyl-carrier protein] => Acetoacetyl-[acp]. Reaction R04355 (UV8b_02903), as in step 1 of reaction sequence 1.

Further reactions:
- Hexadecanoic acid => Palmitoyl-CoA. ATP + Hexadecanoic acid + CoA <=> AMP + Palmitoyl-CoA + Diphosphate (R01280, EC 6.2.1.3). Catalysed by long-chain-fatty-acid---CoA ligase: UV8b_01311 (66062089), UV8b_07159 (66067936).
- Acyl-[acyl-carrier protein] + Malonyl-[acyl-carrier protein] => 3-Oxoacyl-[acyl-carrier protein]. Acyl-[acyl-carrier protein] + Malonyl-[acyl-carrier protein] <=> 3-Oxoacyl-[acyl-carrier protein] + CO2 + Acyl-carrier protein (R02768, EC 2.3.1.179). Catalysed by 3-oxoacyl-[acyl-carrier-protein] synthase II: UV8b_02903.
- trans-2,3-Dehydroacyl-[acyl-carrier protein] <=> Acyl-[acyl-carrier protein]. Acyl-[acyl-carrier protein] + NADP+ <=> trans-2,3-Dehydroacyl-[acyl-carrier protein] + NADPH + H+ (R01404, EC 1.3.1.-). Catalysed by fatty acid synthase subunit beta, fungi type: UV8b_00913; mitochondrial enoyl-[acyl-carrier protein] reductase / trans-2-enoyl-CoA reductase: UV8b_04294.
- Hexadecanoyl-[acp] + Malonyl-[acyl-carrier protein] => 3-Oxostearoyl-[acp]. Hexadecanoyl-[acp] + Malonyl-[acyl-carrier protein] <=> 3-Oxostearoyl-[acp] + Acyl-carrier protein + CO2 (R07762, EC 2.3.1.179). Catalysed by 3-oxoacyl-[acyl-carrier-protein] synthase II: UV8b_02903.
- Hexadecanoyl-[acp] => Palmitoyl-CoA. Hexadecanoyl-[acp] + CoA <=> Palmitoyl-CoA + Acyl-carrier protein (R10700, EC 2.3.1.86). Catalysed by fatty acid synthase subunit beta, fungi type: UV8b_00913.
- Long-chain fatty acid => Long-chain acyl-CoA. ATP + Long-chain fatty acid + CoA <=> AMP + Diphosphate + Long-chain acyl-CoA (R00390, EC 6.2.1.3). Catalysed by long-chain-fatty-acid---CoA ligase: UV8b_01311, UV8b_07159.
- Malonyl-CoA + Acetyl-CoA => Long-chain acyl-CoA. Acetyl-CoA + n Malonyl-CoA + 2n NADPH + 4n H+ <=> Long-chain acyl-CoA + n CoA + n CO2 + 2n NADP+ + n H2O (R05190, EC 2.3.1.86). Catalysed by fatty acid synthase subunit beta, fungi type: UV8b_00913.
- Malonate => Malonyl-CoA. ATP + Malonate + CoA <=> AMP + Diphosphate + Malonyl-CoA (R12300, EC 6.2.1.76, 6.2.1.-). Catalysed by malonyl-CoA/methylmalonyl-CoA synthetase: UV8b_01145 (66061923), UV8b_01604 (66062382).

The pathway described above: Fatty acid biosynthesis - Ustilaginoidea virens
KEGG pathway uvi00061
Class: Metabolism > Lipid metabolism

Modules complete in this genome:
- beta-Oxidation, acyl-CoA synthesis (M00086)
- Fatty acid biosynthesis, elongation (M00083)
